Organism: Ustilago bromivora. Proteins placed by automatic annotation (unreviewed entries).

Member: lycopene beta-cyclase (EC 5.5.1.19); 15-cis-phytoene synthase (EC 2.5.1.32). Genes: UBRO2_01267 (A0A1K0G2J1)
  gamma-carotene = all-trans-beta-carotene [RHEA:32239]
  all-trans-lycopene = gamma-carotene [RHEA:32219]
  2 (2E,6E,10E)-geranylgeranyl diphosphate = 15-cis-phytoene + 2 diphosphate [RHEA:34475]

Pathway: beta-carotene biosynthesis (carotenoid biosynthesis) in Ustilago bromivora.
